A KEGG organism pathway
Organism: Komagataeibacter sucrofermentans (Prokaryotes > Bacteria > Alphaproteobacteria > Komagataeibacter)
The steps and any description are KEGG's general ones. This genome's genes are matched to them by orthology.

## Interactions and regulation (reference wiring, genes placed by orthology)
* ampC inhibits beta-Lactam antibiotics.

## Genes
* ampC (ACM0P6_12055): (GenBank) class [K01467; EC 3.5.2.6]

The pathway described above: beta-Lactam resistance - Komagataeibacter sucrofermentans
KEGG pathway ksu01501
Class: Human Diseases > Drug resistance: antimicrobial

The beta-lactam antibiotics are the most widely used group of antibiotics, which exert their effect by interfering with the structural crosslinking of peptidoglycans in bacterial cell walls. Over the past decades, a rapid increase in the number of beta-lactam-resistant clinical isolates is observed. Bacterial resistance to beta-lactam antibiotics can be achieved by any of the following strategies: producing inactivating enzymes called beta-lactamases, altering the beta-lactam targets of penicillin-binding proteins (PBPs), reducing transport of beta-lactams into the periplasmic space via changes in porins, and using the mechanisms for exclusion of beta-lactams by way of efflux pumps. Resistance may result from intrinsic properties of organisms, through gene mutations, and through plasmid- and transposon-specified genes.
